# Hif3a
Organism: Mus musculus (translated from human by orthology)
Identifier: Q0VBL6
Protein name: Hypoxia-inducible factor 3-alpha

Regulation collected from pathway and interaction resources:
Pink1 (Serine/threonine-protein kinase PINK1, mitochondrial) inhibits Hif3a [RLIMS-P, SIGNOR, iPTMnet; PMID 27551449]
Prkn (E3 ubiquitin-protein ligase parkin) inhibits Hif3a [SIGNOR; PMID 27551449]
Ar (Androgen receptor) regulates transcription of Hif3a [HTRIdb; PMID 20610535]
Phosphorylation at Thr12 by Pink1 [PhosphoSite, RLIMS-P, SIGNOR; PMID 27551449]
Phosphorylation at Ser184 by Mapkapk2 [PhosphoSite]
Binding partners, no direction known: Arnt [HINT, InnateDB; PMID 16126907, 26160453]; Hif1a [HPRD, InnateDB; PMID 11734856, 16126907]; Vhl [HPRD, LMPID; PMID 12538644]